# Protein homeostasis > ubiquitin-proteasome system > ubiquitin-fold protein conjugation > ubiquitin conjugation (ubiquitylation) > ubiquitin-ligase E3 activities

Organism: Setaria italica
Source: MapMan bin assignment (PLAZA 5.0)

Protein homeostasis > ubiquitin-proteasome system > ubiquitin-fold protein conjugation > ubiquitin conjugation (ubiquitylation) > ubiquitin-ligase E3 activities > HECT-type E3 ligase activities (11):
Seita.1G001500 Seita.2G152700 Seita.2G250600 Seita.3G045100 Seita.3G213700 Seita.3G302600 Seita.6G202900 Seita.6G203000 Seita.7G028700 Seita.7G270000 Seita.9G138500

Protein homeostasis > ubiquitin-proteasome system > ubiquitin-fold protein conjugation > ubiquitin conjugation (ubiquitylation) > ubiquitin-ligase E3 activities > U-Box E3 ligase activities (42):
- Seita.3G327700
- Seita.6G150600
- Seita.1G185100
- Seita.4G123000
- Seita.1G309100
- Seita.1G188700
- Seita.9G452400
- Seita.5G450900
- Seita.7G094300
- Seita.1G161800
- Seita.5G392700
- Seita.3G007400
- Seita.5G363900
- Seita.4G105400
- Seita.9G474100
- Seita.3G007200
- Seita.1G304100
- Seita.2G193000
- Seita.1G313700
- Seita.2G195300
- Seita.1G024300
- Seita.3G071000
- Seita.4G109000
- Seita.9G482800
- Seita.3G205500
- Seita.6G010800
- Seita.1G379700
- Seita.7G057600
- Seita.7G145000
- Seita.3G306600
- Seita.5G416600
- Seita.6G144900
- Seita.4G001300
- Seita.7G295400
- Seita.4G149000
- Seita.7G217500
- Seita.6G089800
- Seita.9G293600
- Seita.2G300900
- Seita.5G405200
- Seita.1G278900
- Seita.1G289700

Protein homeostasis > ubiquitin-proteasome system > ubiquitin-fold protein conjugation > ubiquitin conjugation (ubiquitylation) > ubiquitin-ligase E3 activities > RING-domain E3 ligase activities (193):
Seita.6G241000, Seita.1G018300, Seita.4G220000, Seita.1G100400, Seita.9G403200, Seita.9G204200, Seita.2G119700, Seita.9G400400, Seita.9G040300, Seita.6G186400, Seita.9G349700, Seita.7G117900, Seita.1G020400, Seita.2G203200, Seita.2G419400, Seita.7G118000, Seita.5G412000, Seita.2G104200, Seita.5G113000, Seita.1G018800, Seita.3G117900, Seita.1G186400, Seita.1G369300, Seita.1G203900, Seita.7G095300,
Seita.2G109400, Seita.5G005200, Seita.9G213500, Seita.5G084800, Seita.5G041700, Seita.7G209400, Seita.6G090500, Seita.9G494800, Seita.4G282100, Seita.2G292700, Seita.2G420900, Seita.1G132000, Seita.1G279400, Seita.1G207400, Seita.9G311400, Seita.4G045500, Seita.1G197600, Seita.3G317800, Seita.1G275700, Seita.9G538800, Seita.3G064300, Seita.3G104300, Seita.2G237900, Seita.1G087400, Seita.2G315700,
Seita.6G073900, Seita.3G074900, Seita.4G193900, Seita.5G419800, Seita.3G171500, Seita.4G172000, Seita.7G053100, Seita.3G209400, Seita.4G172600, Seita.2G288200, Seita.2G192500, Seita.5G148800, Seita.3G374600, Seita.7G006200, Seita.1G249200, Seita.7G272600, Seita.3G013900, Seita.4G288400, Seita.1G178800, Seita.9G305200, Seita.3G311100, Seita.7G032800, Seita.3G389200, Seita.5G126400, Seita.1G311700,
Seita.3G023500, Seita.1G327300, Seita.2G303300, Seita.4G172500, Seita.5G263300, Seita.5G280100, Seita.3G083500, Seita.1G197500, Seita.3G155400, Seita.4G001100, Seita.9G238100, Seita.4G015300, Seita.6G228800, Seita.2G189500, Seita.5G322600, Seita.7G204700, Seita.9G144500, Seita.7G110600, Seita.7G203100, Seita.9G337900, Seita.8G011700, Seita.8G248200, Seita.1G000300, Seita.9G511800, Seita.1G059400,
Seita.4G120300, Seita.2G302400, Seita.6G253200, Seita.1G317200, Seita.6G195000, Seita.1G273100, Seita.5G275200, Seita.4G247100, Seita.9G461700, Seita.2G281700, Seita.5G461100, Seita.4G018000, Seita.9G214800, Seita.1G379200, Seita.1G017900, Seita.2G238400, Seita.2G127600, Seita.5G367900, Seita.5G026700, Seita.6G166300, Seita.4G100900, Seita.2G270300, Seita.5G082500, Seita.1G013600, Seita.3G276500,
Seita.5G351000, Seita.9G360300, Seita.3G389400, Seita.4G069500, Seita.5G330600, Seita.1G345800, Seita.5G172000, Seita.3G199100, Seita.2G176000, Seita.7G262400, Seita.7G127100, Seita.7G262700, Seita.9G465900, Seita.7G266900, Seita.3G302000, Seita.9G419400, Seita.2G312700, Seita.1G347600, Seita.2G087900, Seita.5G149000, Seita.4G262800, Seita.7G167800, Seita.9G452800, Seita.1G017500, Seita.2G130600,
Seita.1G203800, Seita.9G520100, Seita.7G177900, Seita.1G066200, Seita.4G173000, Seita.4G101700, Seita.9G063000, Seita.5G162500, Seita.4G042500, Seita.6G097400, Seita.7G226600, Seita.1G195400, Seita.3G272800, Seita.1G016700, Seita.8G189600, Seita.5G309700, Seita.3G251800, Seita.2G016600, Seita.8G176200, Seita.2G413800, Seita.3G146000, Seita.3G404600, Seita.7G205000, Seita.6G238600, Seita.7G218600,
Seita.4G189800, Seita.1G347500, Seita.1G203700, Seita.9G367100, Seita.9G378400, Seita.2G119800, Seita.3G158100, Seita.1G270700, Seita.2G270200, Seita.9G521900, Seita.9G140300, Seita.4G172200, Seita.7G303700, Seita.1G317600, Seita.4G088200, Seita.5G421700, Seita.2G324000, Seita.7G272700

Protein homeostasis > ubiquitin-proteasome system > ubiquitin-fold protein conjugation > ubiquitin conjugation (ubiquitylation) > ubiquitin-ligase E3 activities > RBR-type E3 ligase activities (26):
Seita.6G246700, Seita.7G220100, Seita.6G230200, Seita.2G206900, Seita.7G219900, Seita.9G483400, Seita.1G280900, Seita.6G169500, Seita.6G169600, Seita.2G307200, Seita.3G401100, Seita.7G148700, Seita.8G226200, Seita.2G206800, Seita.7G220400, Seita.2G215900, Seita.8G226000, Seita.3G152200, Seita.2G394100, Seita.2G207000, Seita.9G165200, Seita.8G001900, Seita.7G220300, Seita.9G165100, Seita.6G169400,
Seita.2G215600

Identifier: 19.2.2.1.4
Parent bin: Protein homeostasis > ubiquitin-proteasome system > ubiquitin-fold protein conjugation > ubiquitin conjugation (ubiquitylation)
Child terms with annotated genes: Protein homeostasis > ubiquitin-proteasome system > ubiquitin-fold protein conjugation > ubiquitin conjugation (ubiquitylation) > ubiquitin-ligase E3 activities > HECT-type E3 ligase activities (11); Protein homeostasis > ubiquitin-proteasome system > ubiquitin-fold protein conjugation > ubiquitin conjugation (ubiquitylation) > ubiquitin-ligase E3 activities > U-Box E3 ligase activities (42); Protein homeostasis > ubiquitin-proteasome system > ubiquitin-fold protein conjugation > ubiquitin conjugation (ubiquitylation) > ubiquitin-ligase E3 activities > RING-domain E3 ligase activities (193); Protein homeostasis > ubiquitin-proteasome system > ubiquitin-fold protein conjugation > ubiquitin conjugation (ubiquitylation) > ubiquitin-ligase E3 activities > RBR-type E3 ligase activities (26)
